# Coenzyme metabolism > pyridoxalphosphate biosynthesis > salvage biosynthetic pathway

Organism: Utricularia gibba
Source: MapMan bin assignment (PLAZA 5.0)

Coenzyme metabolism > pyridoxalphosphate biosynthesis > salvage biosynthetic pathway > pyridoxal kinase (SNO1/SOS4) (1):
- unitig_0.g2608

Identifier: 7.7.2
Parent bin: Coenzyme metabolism > pyridoxalphosphate biosynthesis
Child terms with annotated genes: Coenzyme metabolism > pyridoxalphosphate biosynthesis > salvage biosynthetic pathway > pyridoxal kinase (SNO1/SOS4) (1)
